# Tryptophan metabolism - Thermoclostridium stercorarium subsp. stercorarium DSM 8532
KEGG pathway csd00380
Organism: Thermoclostridium stercorarium subsp. stercorarium DSM 8532 (Prokaryotes > Bacteria > Clostridia > Thermoclostridium)
Genes are placed on KEGG's reference pathway by orthology. The organism may not use every step.
Class: Metabolism > Amino acid metabolism

Reactions
- L-Formylkynurenine => L-Kynurenine. L-Formylkynurenine + H2O <=> Formate + L-Kynurenine (R01959, EC 3.5.1.9). Catalysed by arylformamidase: Clst_0888, Clst_1189.
- Indole-3-acetaldehyde => Indole-3-acetate. Indole-3-acetaldehyde + NAD+ + H2O <=> Indole-3-acetate + NADH + H+ (R02678, EC 1.2.1.3). Catalysed by aldehyde dehydrogenase (NAD+): ald (Clst_2077).
- Formylanthranilate => Anthranilate. Formylanthranilate + H2O <=> Formate + Anthranilate (R00988, EC 3.5.1.9). Catalysed by arylformamidase: Clst_0888, Clst_1189.
- 2-Oxoadipate => Glutaryl-CoA. 2-Oxoadipate + CoA + NAD+ <=> Glutaryl-CoA + CO2 + NADH + H+ (R01933, EC 1.2.1.-). Catalysed by dihydrolipoyl dehydrogenase: pdhD (Clst_0829).
- 5-Hydroxy-N-formylkynurenine => 5-Hydroxykynurenine. 5-Hydroxy-N-formylkynurenine + H2O <=> 5-Hydroxykynurenine + Formate (R04911, EC 3.5.1.9). Catalysed by arylformamidase: Clst_0888, Clst_1189.
- 5-Hydroxyindoleacetaldehyde => 5-Hydroxyindoleacetate. 5-Hydroxyindoleacetaldehyde + NAD+ + H2O <=> 5-Hydroxyindoleacetate + H+ + NADH (R04903, EC 1.2.1.3). Catalysed by aldehyde dehydrogenase (NAD+): ald.
